Tricarboxylic acid cycle in Pedobacter hiemivivus

Class: Carbohydrate metabolism. Proteins placed by automatic annotation (unreviewed entries).

Sub-pathway: (S)-malate from fumarate
Step 1 of 1: fumarate hydratase (EC 4.2.1.2). Genes: fumC (EZ444_06575, A0A4U1FXP4)
  (S)-malate = fumarate + H2O [RHEA:12460]

Sub-pathway: oxaloacetate from (S)-malate (quinone route)
Step 1 of 1: malate dehydrogenase (quinone) (EC 1.1.5.4). Genes: mqo (EZ444_20175, A0A4R0MYG8)
  (S)-malate + a quinone = a quinol + oxaloacetate [RHEA:46012]

Sub-pathway: isocitrate from oxaloacetate
Step 1 of 2: citrate synthase (unknown stereospecificity) (EC 2.3.3.16); citrate (Si)-synthase (EC 2.3.3.1). Genes: EZ444_19760 (A0A4U1GIJ7)
  oxaloacetate + acetyl-CoA + H2O = citrate + CoA + H(+) [RHEA:16845]
Step 2 of 2: aconitate hydratase (EC 4.2.1.3). Genes: EZ444_14820 (A0A4R0NAS9)
  citrate = D-threo-isocitrate [RHEA:10336]

Sub-pathway: succinate from succinyl-CoA (ligase route)
Step 1 of 1: succinate--CoA ligase (ADP-forming) (EC 6.2.1.5); succinate--CoA ligase (GDP-forming) (EC 6.2.1.4). Genes: sucD (EZ444_23140, A0A4R0MKM6), sucC (EZ444_13740, A0A4R0N7L1)
  succinate + ATP + CoA = succinyl-CoA + ADP + phosphate [RHEA:17661]
  GTP + succinate + CoA = succinyl-CoA + GDP + phosphate [RHEA:22120]
